L-proline biosynthesis in Caldovatus sediminis

Class: Amino-acid biosynthesis. Proteins placed by automatic annotation (unreviewed entries).

Sub-pathway: L-glutamate 5-semialdehyde from L-glutamate
Step 1 of 2: glutamate 5-kinase (EC 2.7.2.11). Genes: proB (GCM10010964_23000, A0A8J3ECM8)
  L-glutamate + ATP = L-glutamyl 5-phosphate + ADP [RHEA:14877]
Step 2 of 2: glutamate-5-semialdehyde dehydrogenase (EC 1.2.1.41). Genes: proA (GCM10010964_05860, A0A8J2Z882)
  L-glutamate 5-semialdehyde + phosphate + NADP(+) = L-glutamyl 5-phosphate + NADPH + H(+) [RHEA:19541]

Sub-pathway: L-proline from L-glutamate 5-semialdehyde
Step 1 of 1: pyrroline-5-carboxylate reductase (EC 1.5.1.2). Genes: proC (GCM10010964_19120, A0A8J3EDK4)
  L-proline + NAD(+) = (S)-1-pyrroline-5-carboxylate + NADH + 2 H(+) [RHEA:14105]
  L-proline + NADP(+) = (S)-1-pyrroline-5-carboxylate + NADPH + 2 H(+) [RHEA:14109]
